Fatty acid reduction for biolumincescence in Allokutzneria albata

Class: Lipid metabolism. Proteins placed by automatic annotation (unreviewed entries).

Member: long-chain-fatty-acyl-CoA reductase (EC 1.2.1.50). Genes: SAMN04489726_3662 (A0A1G9WKE9)
  a long-chain fatty aldehyde + NADP(+) + CoA = a long-chain fatty acyl-CoA + NADPH + H(+) [RHEA:15437]
